Glycine, serine and threonine metabolism - Protaetiibacter larvae
KEGG pathway lyk00260
Organism: Protaetiibacter larvae (Prokaryotes > Bacteria > Actinomycetota > Protaetiibacter)
The steps and any description are KEGG's general ones. This genome's genes are matched to them by orthology.
Class: Metabolism > Amino acid metabolism

Threonine biosynthesis, aspartate => homoserine => threonine (module M00018, complete in this genome):
Step 1: L-Aspartate => 4-Phospho-L-aspartate. ATP + L-Aspartate <=> ADP + 4-Phospho-L-aspartate (R00480, EC 2.7.2.4). Catalysed by aspartate kinase: FLP23_00960.
Step 2: 4-Phospho-L-aspartate => L-Aspartate 4-semialdehyde. L-Aspartate 4-semialdehyde + Orthophosphate + NADP+ <=> 4-Phospho-L-aspartate + NADPH + H+ (R02291, EC 1.2.1.11). Catalysed by aspartate-semialdehyde dehydrogenase: FLP23_00940.
Step 3: L-Aspartate 4-semialdehyde <=> L-Homoserine. L-Homoserine + NAD+ <=> L-Aspartate 4-semialdehyde + NADH + H+ (R01773, EC 1.1.1.3). Catalysed by homoserine dehydrogenase: FLP23_10410. Alternatively: L-Homoserine + NADP+ <=> L-Aspartate 4-semialdehyde + NADPH + H+ (R01775, EC 1.1.1.3). Catalysed by homoserine dehydrogenase: FLP23_10410.
Step 4: L-Homoserine => O-Phospho-L-homoserine. ATP + L-Homoserine <=> ADP + O-Phospho-L-homoserine (R01771, EC 2.7.1.39). Catalysed by homoserine kinase: FLP23_10400.
Step 5: O-Phospho-L-homoserine => L-Threonine. O-Phospho-L-homoserine + H2O <=> L-Threonine + Orthophosphate (R01466, EC 4.2.3.1). Catalysed by threonine synthase: FLP23_10405.

Serine biosynthesis, glycerate-3P => serine (module M00020, complete in this genome):
Step 1: 3-Phospho-D-glycerate <=> 3-Phosphonooxypyruvate. 3-Phospho-D-glycerate + NAD+ <=> 3-Phosphonooxypyruvate + NADH + H+ (R01513, EC 1.1.1.95). Catalysed by D-3-phosphoglycerate dehydrogenase / 2-oxoglutarate reductase: FLP23_12135.
Step 2: 3-Phosphonooxypyruvate <=> O-Phospho-L-serine. O-Phospho-L-serine + 2-Oxoglutarate <=> 3-Phosphonooxypyruvate + L-Glutamate (R04173, EC 2.6.1.52). Catalysed by phosphoserine aminotransferase: FLP23_04820.
Step 3: O-Phospho-L-serine => L-Serine. O-Phospho-L-serine + H2O <=> L-Serine + Orthophosphate (R00582, EC 3.1.3.3). Catalysed by phosphoserine phosphatase: serB (FLP23_08595).

Glycine cleavage system (module M00621, complete in this genome):
Step 1: Glycine + Lipoylprotein <=> [Protein]-S8-aminomethyldihydrolipoyllysine + CO2 (R03425, EC 1.4.4.2). Catalysed by glycine cleavage system P protein (glycine dehydrogenase): gcvP (FLP23_06050).
Step 2: [Protein]-S8-aminomethyldihydrolipoyllysine + Tetrahydrofolate <=> Dihydrolipoylprotein + 5,10-Methylenetetrahydrofolate + Ammonia (R04125, EC 2.1.2.10). Catalysed by glycine cleavage system T protein (aminomethyltransferase): gcvT (FLP23_06040).
Step 3: Dihydrolipoylprotein => Lipoylprotein. Dihydrolipoylprotein + NAD+ <=> Lipoylprotein + NADH + H+ (R03815, EC 1.8.1.4). Catalysed by dihydrolipoyl dehydrogenase: lpdA (FLP23_09340).
Step 4: From the substrate of step 2: Glycine + Tetrahydrofolate => Ammonia + 5,10-Methylenetetrahydrofolate. Glycine + Tetrahydrofolate + NAD+ <=> 5,10-Methylenetetrahydrofolate + Ammonia + CO2 + NADH + H+ (R01221, EC 1.4.1.27). Catalysed by glycine cleavage system P protein (glycine dehydrogenase): gcvP; dihydrolipoyl dehydrogenase: lpdA; glycine cleavage system T protein (aminomethyltransferase): gcvT; glycine cleavage system H protein: gcvH (FLP23_06045).

Further reactions:
* Glycine <=> L-Serine. 5,10-Methylenetetrahydrofolate + Glycine + H2O <=> Tetrahydrofolate + L-Serine (R00945, EC 2.1.2.1). Catalysed by glycine hydroxymethyltransferase: FLP23_04495.
* L-Serine => Pyruvate. L-Serine <=> Pyruvate + Ammonia (R00220, EC 4.3.1.19). Catalysed by threonine dehydratase: FLP23_05840.
* L-Serine + L-Homocysteine => L-Cystathionine. L-Serine + L-Homocysteine <=> L-Cystathionine + H2O (R01290, EC 4.2.1.22). Catalysed by cystathionine beta-synthase: FLP23_01130.
* Betaine aldehyde => Betaine. Betaine aldehyde + NAD+ + H2O <=> Betaine + NADH + 2 H+ (R02565, EC 1.2.1.8). Catalysed by betaine-aldehyde dehydrogenase: FLP23_10280.
* Betaine aldehyde => Betaine. Betaine aldehyde + NADP+ + H2O <=> Betaine + NADPH + 2 H+ (R02566, EC 1.2.1.8). Catalysed by betaine-aldehyde dehydrogenase: FLP23_10280.
* L-Threonine <=> Glycine. L-Threonine <=> Glycine + Acetaldehyde (R00751, EC 4.1.2.48). Catalysed by threonine aldolase: FLP23_02525.
* Glycine <=> L-Allothreonine. L-Allothreonine <=> Glycine + Acetaldehyde (R06171, EC 4.1.2.48). Catalysed by threonine aldolase: FLP23_02525.
* L-Threonine => 2-Oxobutanoate. L-Threonine <=> 2-Oxobutanoate + Ammonia (R00996, EC 4.3.1.19). Catalysed by threonine dehydratase: FLP23_05840.
* L-Serine => L-Cysteine. L-Serine + Hydrogen sulfide <=> L-Cysteine + H2O (R00891, EC 4.2.1.22). Catalysed by cystathionine beta-synthase: FLP23_01130.
* L-Serine => L-Tryptophan. L-Serine + Indoleglycerol phosphate <=> L-Tryptophan + D-Glyceraldehyde 3-phosphate + H2O (R02722, EC 4.2.1.20). Catalysed by tryptophan synthase alpha chain: FLP23_08830; tryptophan synthase beta chain: trpB (FLP23_08835).
* D-Glycerate => 2-Phospho-D-glycerate. D-Glycerate + ATP <=> 2-Phospho-D-glycerate + ADP (R08572, EC 2.7.1.165). Catalysed by glycerate 2-kinase: FLP23_10445.
* 2-Phospho-D-glycerate <=> 3-Phospho-D-glycerate (R01518, EC 5.4.2.11). Catalysed by 2,3-bisphosphoglycerate-dependent phosphoglycerate mutase: FLP23_04620.

Modules complete in this genome:
* Serine biosynthesis, glycerate-3P => serine (M00020)
* Threonine biosynthesis, aspartate => homoserine => threonine (M00018)
* Glycine cleavage system (M00621)
